Organism: Prosthecomicrobium pneumaticum. Proteins placed by automatic annotation (unreviewed entries).

Sub-pathway: L-glutamate 5-semialdehyde from L-glutamate
Step 1 of 2: glutamate 5-kinase (EC 2.7.2.11). Genes: proB (GGQ63_002559, A0A7W9L2G0)
  L-glutamate + ATP = L-glutamyl 5-phosphate + ADP [RHEA:14877]
Step 2 of 2: glutamate-5-semialdehyde dehydrogenase (EC 1.2.1.41). Genes: proA (GGQ63_002560, A0A7W9FMN0)
  L-glutamate 5-semialdehyde + phosphate + NADP(+) = L-glutamyl 5-phosphate + NADPH + H(+) [RHEA:19541]

Sub-pathway: L-proline from L-glutamate 5-semialdehyde
Step 1 of 1: pyrroline-5-carboxylate reductase (EC 1.5.1.2). Genes: proC (GGQ63_001083, A0A7W9CV03)
  L-proline + NAD(+) = (S)-1-pyrroline-5-carboxylate + NADH + 2 H(+) [RHEA:14105]
  L-proline + NADP(+) = (S)-1-pyrroline-5-carboxylate + NADPH + 2 H(+) [RHEA:14109]

Pathway: L-proline biosynthesis (amino-acid biosynthesis) in Prosthecomicrobium pneumaticum.
